Pyruvate fermentation to lactate in Exiguobacterium chiriqhucha RW-2

Class: Fermentation. Proteins placed by automatic annotation (unreviewed entries).

Sub-pathway: (S)-lactate from pyruvate
Step 1 of 1: L-lactate dehydrogenase (EC 1.1.1.27). Genes: ldh (M467_13230, U1LL12), ldh (M467_14425, U1M0D8)
  (S)-lactate + NAD(+) = pyruvate + NADH + H(+) [RHEA:23444]
